Organism: [Clostridium] asparagiforme DSM 15981. Proteins placed by automatic annotation (unreviewed entries).

Member: phosphopentomutase (EC 5.4.2.7). Genes: deoB (CLOSTASPAR_04720, C0D624)
  alpha-D-ribose 1-phosphate = D-ribose 5-phosphate [RHEA:18793]
  2-deoxy-alpha-D-ribose 1-phosphate = 2-deoxy-D-ribose 5-phosphate [RHEA:27658]

Pathway: 5-phospho-alpha-D-ribose 1-diphosphate biosynthesis (metabolic intermediate biosynthesis) in [Clostridium] asparagiforme DSM 15981.
